# Protein modification > phosphorylation > protein aspartate phosphatase superfamily > FCP phosphatase families > subcluster H/CPL3-4 phosphatase

Organism: Lotus japonicus
Source: MapMan bin assignment (PLAZA 5.0)

Genes assigned to this bin (5):
Lj1g0001299, Lj1g0014200, Lj4g0020238, Lj4g0027420, Lj4g0027533

Identifier: 18.4.26.1.6
Parent bin: Protein modification > phosphorylation > protein aspartate phosphatase superfamily > FCP phosphatase families
